One subsystem of phaeogem Chrysoparadoxa australica, a genome-scale metabolic model of Chrysoparadoxa australica: 6 reactions and 10 genes.

1. cycloeucalenol lyase (cyclopropane-decyclizing)
   31-norcycloartenol → 4α,14α-dimethyl-5α-cholesta-8,24-dien-3β-ol  (cytosol)
   Genes: (C_australica_Contig_566_9_1) or (C_australica_Contig_71_16_1)

2. sterol,NADPH:oxygen oxidoreductase (14-methyl cleaving)
   3 dioxygen + 3 a reduced [NADPH-hemoprotein reductase] + 4α,14α-dimethyl-5α-cholesta-8,24-dien-3β-ol → 4 H2O + 3 an oxidized [NADPH-hemoprotein reductase] + H+ + 4α-methyl-5α-cholesta-8,14,24-trien-3β-ol + formate  (cytosol)
   Genes: C_australica_Contig_365_13_1

3. sterol,NADPH:oxygen oxidoreductase (14-methyl cleaving)
   4α-methyl-5α-cholesta-8,14,24-trien-3β-ol + NADPH + H+ → 4α-methyl-zymosterol + NADP+  (cytosol)
   Genes: (C_australica_Contig_388_7_1) or (C_australica_Contig_546_2_1)

4. RXN-11887
   5α-cholesta-7,24-dien-3β-ol + 2 a ferrocytochrome b5 + dioxygen + 2 H+ → 7-dehydrodesmosterol + 2 a ferricytochrome b5 + 2 H2O  (cytosol)
   Genes: (C_australica_Contig_350_6_1) or (C_australica_Contig_538_7_1) or (C_australica_Contig_342_14_2)

5. RXN66-27
   7-dehydrodesmosterol + NADPH + H+ → desmosterol + NADP+  (cytosol)
   Genes: C_australica_Contig_37_2_1

6. rxn01063
   desmosterol + NADPH + H+ → cholesterol + NADP+  (cytosol)
   Genes: C_australica_Contig_489_2_1

Subsystem: cholesterol biosynthesis (algae, late side-chain reductase)